Ergothioneine biosynthesis in Mycobacterium decipiens

Class: Amino-acid biosynthesis. Proteins placed by automatic annotation (unreviewed entries).

Member: glutamate--cysteine ligase (EC 6.3.2.2). Genes: egtA (B8W66_14070, A0A1X2LTM4)
  L-cysteine + L-glutamate + ATP = gamma-L-glutamyl-L-cysteine + ADP + phosphate + H(+) [RHEA:13285]
Member: L-histidine N(alpha)-methyltransferase (EC 2.1.1.44). Genes: egtD (B8W66_14055, A0A1X2LTK1)
  L-histidine + 3 S-adenosyl-L-methionine = hercynine + 3 S-adenosyl-L-homocysteine + 3 H(+) [RHEA:38471]
Member: gamma-glutamyl hercynylcysteine S-oxide synthase (EC 1.14.99.50). Genes: egtB (B8W66_14065, A0A1X2LV01)
  gamma-L-glutamyl-L-cysteine + hercynine + O2 = gamma-L-glutamyl-hercynylcysteine S-oxide + H2O [RHEA:42672]
Member: gamma-glutamyl hercynylcysteine S-oxide hydrolase (EC 3.5.1.118). Genes: egtC (B8W66_14060, A0A1X2LTJ3)
  gamma-L-glutamyl-hercynylcysteine S-oxide + H2O = S-(hercyn-2-yl)-L-cysteine S-oxide + L-glutamate [RHEA:42684]
Member: hercynylcysteine S-oxide lyase (EC 4.4.1.36). Genes: egtE (B8W66_14050, A0A1X2LTQ1)
  S-(hercyn-2-yl)-L-cysteine S-oxide + AH2 + H(+) = ergothioneine + pyruvate + A + NH4(+) [RHEA:42688]
